Protoheme biosynthesis in Pseudogracilibacillus auburnensis

Class: Porphyrin-containing compound metabolism. Proteins placed by automatic annotation (unreviewed entries).

Member: coproporphyrinogen III oxidase (coproporphyrin-forming) (EC 1.3.3.15). Genes: DFR56_106116 (A0A2V3VYG0)
  coproporphyrinogen III + 3 O2 = coproporphyrin III + 3 H2O2 [RHEA:43436]
Member: coproporphyrin ferrochelatase (EC 4.99.1.9). Genes: cpfC (DFR56_106115, A0A2V3VZR4)
  Fe-coproporphyrin III + 2 H(+) = coproporphyrin III + Fe(2+) [RHEA:49572]
